Thiamine diphosphate biosynthesis in Sphingopyxis alaskensis RB2256

Class: Cofactor biosynthesis. Proteins placed by automatic annotation (unreviewed entries).

Sub-pathway: thiamine phosphate from 4-amino-2-methyl-5-diphosphomethylpyrimidine and 4-methyl-5-(2-phosphoethyl)-thiazole
Step 1 of 1: thiamine phosphate synthase (EC 2.5.1.3). Genes: thiE (Sala_1315, Q1GTJ3)
  2-[(2R,5Z)-2-carboxy-4-methylthiazol-5(2H)-ylidene]ethyl phosphate + 4-amino-2-methyl-5-(diphosphooxymethyl)pyrimidine + 2 H(+) = thiamine phosphate + CO2 + diphosphate [RHEA:47844]
  4-methyl-5-(2-phosphooxyethyl)-thiazole + 4-amino-2-methyl-5-(diphosphooxymethyl)pyrimidine + H(+) = thiamine phosphate + diphosphate [RHEA:22328]
  2-(2-carboxy-4-methylthiazol-5-yl)ethyl phosphate + 4-amino-2-methyl-5-(diphosphooxymethyl)pyrimidine + 2 H(+) = thiamine phosphate + CO2 + diphosphate [RHEA:47848]

Sub-pathway: thiamine diphosphate from thiamine phosphate
Step 1 of 1: thiamine-phosphate kinase (EC 2.7.4.16). Genes: thiL (Sala_2024, Q1GRI7)
  thiamine phosphate + ATP = thiamine diphosphate + ADP [RHEA:15913]

Not placed at a step:
Other members. Genes: Sala_0962 (Q1GUJ2)
